Organism: Chenopodium quinoa
Source: MapMan bin assignment (PLAZA 5.0)

Genes assigned to this bin (2):
- LOC110687960 (uncharacterized protein At3g06530-like)
- LOC110726749 (uncharacterized protein At3g06530-like)

MapMan bin: Protein biosynthesis > ribosome biogenesis > small ribosomal subunit (SSU) > SSU processome > pre-40S ribosomal subunit nuclear assembly > UtpA module > assembly factor (UTP10)
Identifier: 17.1.3.2.1.2.2
Parent bin: Protein biosynthesis > ribosome biogenesis > small ribosomal subunit (SSU) > SSU processome > pre-40S ribosomal subunit nuclear assembly > UtpA module
